EMBL GEMs Spirulina subsalsa PCC 9445: Methylglyoxal Metabolism
Organism: Spirulina subsalsa PCC 9445
4 reactions and 7 genes.
The model file names no subsystems; reactions are grouped by the subsystem or pathway that their identifiers have in BiGG, VMH, KEGG or MetaCyc, so a group may be only a fragment of its pathway.

1. Methylglyoxal synthase (MGSA), EC 4.2.3.3
   Dihydroxyacetone phosphate → Methylglyoxal + Phosphate  (cytosol)
   Genes: WP_017305011.1 (can also be spontaneous)

2. Aldose reductase (methylglyoxal) (ALR2), EC 1.1.1.-
   H+ + Methylglyoxal + NADPH → Acetol + NADP+  (cytosol)
   Genes: WP_017304566.1 or WP_017306906.1

3. Lactoylglutathione lyase (LGTHL), EC 4.4.1.5
   Reduced glutathione + Methylglyoxal → (R)-S-Lactoylglutathione  (cytosol)
   Genes: WP_017303765.1 or WP_026079930.1

4. Hydroxyacylglutathione hydrolase (GLYOX), EC 3.1.2.6
   H2O + (R)-S-Lactoylglutathione → Reduced glutathione + H+ + D-Lactate  (cytosol)
   Genes: WP_017302968.1 or WP_017305179.1